Organism: Peribacillus cavernae. Proteins placed by automatic annotation (unreviewed entries).

Member: 6-carboxytetrahydropterin synthase (EC 4.1.2.50). Genes: queD (ELQ35_05355, A0A433HS88)
  7,8-dihydroneopterin 3'-triphosphate + H2O = 6-carboxy-5,6,7,8-tetrahydropterin + triphosphate + acetaldehyde + 2 H(+) [RHEA:27966]
Member: 7-carboxy-7-deazaguanine synthase (EC 4.3.99.3). Genes: queE (ELQ35_05360, A0A433HRP6)
  6-carboxy-5,6,7,8-tetrahydropterin + H(+) = 7-carboxy-7-carbaguanine + NH4(+) [RHEA:27974]
Member: 7-cyano-7-deazaguanine synthase (EC 6.3.4.20). Genes: queC (ELQ35_05350, A0A3S0TZJ3)
  7-carboxy-7-carbaguanine + NH4(+) + 2 ATP = 7-cyano-7-carbaguanine + 2 AMP + 2 diphosphate + 2 H(+) [RHEA:27982]

Pathway: 7-cyano-7-deazaguanine biosynthesis (purine metabolism) in Peribacillus cavernae.
